CARD6: predicted functional interactions
Reactome functional interaction network. Organism: Homo sapiens.

- CARD6 has a predicted functional interaction (classifier score) with NOD1 (0.91), RIPK2 (0.93).